Organism: Helicobacter japonicus. Proteins placed by automatic annotation (unreviewed entries).

Sub-pathway: 2-hydroxy-3-oxobutyl phosphate from D-ribulose 5-phosphate
Step 1 of 1: 3,4-dihydroxy-2-butanone-4-phosphate synthase (EC 4.1.99.12). Genes: ribB (LS65_007380, A0A4U8TK25)
  D-ribulose 5-phosphate = (2S)-2-hydroxy-3-oxobutyl phosphate + formate + H(+) [RHEA:18457]

Sub-pathway: 5-amino-6-(D-ribitylamino)uracil from GTP
Step 1 of 4: GTP cyclohydrolase II (EC 3.5.4.25). Genes: ribA (LS65_005060, A0A4U8TMY3)
  GTP + 4 H2O = 2,5-diamino-6-hydroxy-4-(5-phosphoribosylamino)-pyrimidine + formate + 2 phosphate + 3 H(+) [RHEA:23704]

Sub-pathway: riboflavin from 2-hydroxy-3-oxobutyl phosphate and 5-amino-6-(D-ribitylamino)uracil
Step 1 of 2: 6,7-dimethyl-8-ribityllumazine synthase (EC 2.5.1.78). Genes: ribH (LS65_004580, A0A4U8TNM4)
  (2S)-2-hydroxy-3-oxobutyl phosphate + 5-amino-6-(D-ribitylamino)uracil = 6,7-dimethyl-8-(1-D-ribityl)lumazine + phosphate + 2 H2O + H(+) [RHEA:26152]

Not placed at a step:
Other members. Genes: ribD (LS65_000865, A0A4U8TS51)

Pathway: riboflavin biosynthesis (cofactor biosynthesis) in Helicobacter japonicus.
